A KEGG organism pathway
Organism: Nematostella vectensis (starlet sea anemone) (Eukaryotes > Animals > other Eumetazoa > Cnidarians)
The steps and any description are KEGG's general ones. This genome's genes are matched to them by orthology.

[Genes]
  5504498: endoplasmic reticulum chaperone BiP [K09490; EC 5.6.1.10]
  116620839: LOW QUALITY PROTEIN: eIF-2-alpha kinase GCN2-like [K16196; EC 2.7.11.1]
  5514207: gamma-aminobutyric acid receptor-associated protein [K08341]
  5517999: gamma-aminobutyric acid receptor-associated protein-like 2 [K08341]
  5520770: heat shock protein HSP 90-alpha [K04079]
  116609850: coiled-coil-helix-coiled-coil-helix domain-containing protein 2-like [K22758]
  5500324: coiled-coil-helix-coiled-coil-helix domain-containing protein 2 [K22758]
  5507596: metalloendopeptidase OMA1, mitochondrial isoform X1 [K23010; EC 3.4.24.-]
  5510603: protein SKT5 [K29051]
  5502549: lon protease homolog, mitochondrial [K08675; EC 3.4.21.53]
  5518541: eukaryotic translation initiation factor 2-alpha kinase 1 [K16194; EC 2.7.11.1]
  5510351: eukaryotic translation initiation factor 2 subunit 1 [K03237]
  5512924: eukaryotic translation initiation factor 2 subunit 1 [K03237]
  5513374: eukaryotic translation initiation factor 2 subunit 2 [K03238]
  5510412: eukaryotic translation initiation factor 2 subunit 3, X-linked [K03242]
  5506482: translation initiation factor eIF-2B subunit alpha [K03239]
  5517107: translation initiation factor eIF-2B subunit beta [K03754]
  5512307: translation initiation factor eIF-2B subunit gamma [K03241]
  5504050: translation initiation factor eIF-2B subunit delta isoform X2 [K03680]
  5513159: translation initiation factor eIF-2B subunit delta [K03680]
  5503017: translation initiation factor eIF-2B subunit epsilon [K03240]
  116604035: serine/threonine-protein phosphatase PP1-beta catalytic subunit [K06269; EC 3.1.3.16]
  5511771: serine/threonine-protein phosphatase alpha-2 isoform [K06269; EC 3.1.3.16]
  5516597: serine/threonine-protein phosphatase alpha-2 isoform [K06269; EC 3.1.3.16]
  116611673: cyclic AMP-dependent transcription factor ATF-4-like [K04374]
  5500644: cyclic AMP-dependent transcription factor ATF-3 [K09032]
  5510710: cyclic AMP-dependent transcription factor ATF-3 [K09032]
  5519914: stress-70 protein, mitochondrial [K04043]
  5521171: heat shock protein 60A [K04077; EC 5.6.1.7]
  5514060: growth factor receptor-bound protein 10 [K20064]
  5517009: serine/threonine-protein kinase mTOR [K07203; EC 2.7.11.1]
  5520151: regulatory-associated protein of mTOR isoform X1 [K07204]
  5507571: DEP domain-containing mTOR-interacting protein [K20402]
  5500874: target of rapamycin complex subunit lst8 [K08266]
  5511524: telomere length regulation protein TEL2 homolog [K11137]
  5503357: TELO2-interacting protein 1 homolog [K20403]
  5511983: glutathione-specific gamma-glutamylcyclotransferase 1 [K07232; EC 4.3.2.7]
  5521579: putative glutathione-specific gamma-glutamylcyclotransferase 2 [K07232; EC 4.3.2.7]

Name of this pathway: Integrated stress response (ISR) signaling pathway - Nematostella vectensis (starlet sea anemone)
KEGG pathway nve04156
Class: Cellular Processes > Cell growth and death
